Chromatin organisation > DNA methylation > RNA-independent DNA methylation > BRAT1-BRP1 anti-silencing regulator complex > component BRP1
Lupinus albus, MapMan bin assignment (PLAZA 5.0)

Identifier: 12.5.2.6.2
Parent bin: Chromatin organisation > DNA methylation > RNA-independent DNA methylation > BRAT1-BRP1 anti-silencing regulator complex

Genes assigned to this bin (2):
- Lalb_Chr20g0109491
- Lalb_Chr25g0286211
